# Fatty acid biosynthesis - Neptunomonas concharum
KEGG pathway ncu00061
Organism: Neptunomonas concharum (Prokaryotes > Bacteria > other Gammaproteobacteria > Neptunomonas)
Genes are placed on KEGG's reference pathway by orthology. The organism may not use every step.
Class: Metabolism > Lipid metabolism

Fatty acid biosynthesis, elongation (module M00083, complete in this genome):
(1) Acetyl-[acyl-carrier protein] + Malonyl-[acyl-carrier protein] => Acetoacetyl-[acp]. Acetyl-[acyl-carrier protein] + Malonyl-[acyl-carrier protein] <=> Acetoacetyl-[acp] + CO2 + Acyl-carrier protein (R04355, EC 2.3.1.179, 2.3.1.41). Catalysed by 3-oxoacyl-[acyl-carrier-protein] synthase I: fabB (F0U83_15585); 3-oxoacyl-[acyl-carrier-protein] synthase II: fabF (F0U83_10150).
(2) Acetoacetyl-[acp] <=> (3R)-3-Hydroxybutanoyl-[acyl-carrier protein]. (3R)-3-Hydroxybutanoyl-[acyl-carrier protein] + NADP+ <=> Acetoacetyl-[acp] + NADPH + H+ (R04533, EC 1.1.1.100). Catalysed by 3-oxoacyl-[acyl-carrier protein] reductase: fabG (F0U83_10160), F0U83_12265.
(3) (3R)-3-Hydroxybutanoyl-[acyl-carrier protein] <=> But-2-enoyl-[acyl-carrier protein]. (3R)-3-Hydroxybutanoyl-[acyl-carrier protein] <=> But-2-enoyl-[acyl-carrier protein] + H2O (R04428, EC 4.2.1.59). Catalysed by 3-hydroxyacyl-[acyl-carrier protein] dehydratase / trans-2-decenoyl-[acyl-carrier protein] isomerase: fabA (F0U83_15580); 3-hydroxyacyl-[acyl-carrier-protein] dehydratase: fabZ (F0U83_02810).
(4) But-2-enoyl-[acyl-carrier protein] <=> Butyryl-[acp]. Butyryl-[acp] + NAD+ <=> But-2-enoyl-[acyl-carrier protein] + NADH + H+ (R04429, EC 1.3.1.9). Catalysed by enoyl-[acyl-carrier protein] reductase I: fabI (F0U83_16490); enoyl-[acyl-carrier protein] reductase / trans-2-enoyl-CoA reductase (NAD+): F0U83_08565. Alternatively: Butyryl-[acp] + NADP+ <=> But-2-enoyl-[acyl-carrier protein] + NADPH + H+ (R04430, EC 1.3.1.10). Catalysed by enoyl-[acyl-carrier protein] reductase I: fabI.
(5) Butyryl-[acp] + Malonyl-[acyl-carrier protein] => 3-Oxohexanoyl-[acp]. Butyryl-[acp] + Malonyl-[acyl-carrier protein] <=> 3-Oxohexanoyl-[acp] + CO2 + Acyl-carrier protein (R04952, EC 2.3.1.179, 2.3.1.41). Catalysed by 3-oxoacyl-[acyl-carrier-protein] synthase I: fabB; 3-oxoacyl-[acyl-carrier-protein] synthase II: fabF.
(6) 3-Oxohexanoyl-[acp] <=> (3R)-3-Hydroxyhexanoyl-[acyl-carrier protein]. (3R)-3-Hydroxyhexanoyl-[acyl-carrier protein] + NADP+ <=> 3-Oxohexanoyl-[acp] + NADPH + H+ (R04953, EC 1.1.1.100). Catalysed by 3-oxoacyl-[acyl-carrier protein] reductase: fabG, F0U83_12265.
(7) (3R)-3-Hydroxyhexanoyl-[acyl-carrier protein] <=> trans-Hex-2-enoyl-[acp]. (3R)-3-Hydroxyhexanoyl-[acyl-carrier protein] <=> trans-Hex-2-enoyl-[acp] + H2O (R04954, EC 4.2.1.59). Catalysed by 3-hydroxyacyl-[acyl-carrier protein] dehydratase / trans-2-decenoyl-[acyl-carrier protein] isomerase: fabA; 3-hydroxyacyl-[acyl-carrier-protein] dehydratase: fabZ.
(8) trans-Hex-2-enoyl-[acp] <=> Hexanoyl-[acp]. Hexanoyl-[acp] + NAD+ <=> trans-Hex-2-enoyl-[acp] + NADH + H+ (R04955, EC 1.3.1.9). Catalysed by enoyl-[acyl-carrier protein] reductase I: fabI; enoyl-[acyl-carrier protein] reductase / trans-2-enoyl-CoA reductase (NAD+): F0U83_08565. Alternatively: Hexanoyl-[acp] + NADP+ <=> trans-Hex-2-enoyl-[acp] + NADPH + H+ (R04956, EC 1.3.1.10). Catalysed by enoyl-[acyl-carrier protein] reductase I: fabI.
(9) Hexanoyl-[acp] + Malonyl-[acyl-carrier protein] => 3-Oxooctanoyl-[acp]. Hexanoyl-[acp] + Malonyl-[acyl-carrier protein] <=> 3-Oxooctanoyl-[acp] + CO2 + Acyl-carrier protein (R04957, EC 2.3.1.179, 2.3.1.41). Catalysed by 3-oxoacyl-[acyl-carrier-protein] synthase I: fabB; 3-oxoacyl-[acyl-carrier-protein] synthase II: fabF.
(10) 3-Oxooctanoyl-[acp] <=> (3R)-3-Hydroxyoctanoyl-[acyl-carrier protein]. (3R)-3-Hydroxyoctanoyl-[acyl-carrier protein] + NADP+ <=> 3-Oxooctanoyl-[acp] + NADPH + H+ (R04536, EC 1.1.1.100). Catalysed by 3-oxoacyl-[acyl-carrier protein] reductase: fabG, F0U83_12265.
(11) (3R)-3-Hydroxyoctanoyl-[acyl-carrier protein] <=> trans-Oct-2-enoyl-[acp]. (3R)-3-Hydroxyoctanoyl-[acyl-carrier protein] <=> trans-Oct-2-enoyl-[acp] + H2O (R04537, EC 4.2.1.59). Catalysed by 3-hydroxyacyl-[acyl-carrier protein] dehydratase / trans-2-decenoyl-[acyl-carrier protein] isomerase: fabA; 3-hydroxyacyl-[acyl-carrier-protein] dehydratase: fabZ.
(12) trans-Oct-2-enoyl-[acp] <=> Octanoyl-[acp]. Octanoyl-[acp] + NAD+ <=> trans-Oct-2-enoyl-[acp] + NADH + H+ (R04958, EC 1.3.1.9). Catalysed by enoyl-[acyl-carrier protein] reductase I: fabI; enoyl-[acyl-carrier protein] reductase / trans-2-enoyl-CoA reductase (NAD+): F0U83_08565. Alternatively: Octanoyl-[acp] + NADP+ <=> trans-Oct-2-enoyl-[acp] + NADPH + H+ (R04959, EC 1.3.1.10). Catalysed by enoyl-[acyl-carrier protein] reductase I: fabI.
(13) Octanoyl-[acp] + Malonyl-[acyl-carrier protein] => 3-Oxodecanoyl-[acp]. Octanoyl-[acp] + Malonyl-[acyl-carrier protein] <=> 3-Oxodecanoyl-[acp] + CO2 + Acyl-carrier protein (R04960, EC 2.3.1.179, 2.3.1.41). Catalysed by 3-oxoacyl-[acyl-carrier-protein] synthase I: fabB; 3-oxoacyl-[acyl-carrier-protein] synthase II: fabF.
(14) 3-Oxodecanoyl-[acp] <=> (3R)-3-Hydroxydecanoyl-[acyl-carrier protein]. (3R)-3-Hydroxydecanoyl-[acyl-carrier protein] + NADP+ <=> 3-Oxodecanoyl-[acp] + NADPH (R04534, EC 1.1.1.100). Catalysed by 3-oxoacyl-[acyl-carrier protein] reductase: fabG, F0U83_12265.
(15) (3R)-3-Hydroxydecanoyl-[acyl-carrier protein] <=> trans-Dec-2-enoyl-[acp]. (3R)-3-Hydroxydecanoyl-[acyl-carrier protein] <=> trans-Dec-2-enoyl-[acp] + H2O (R04535, EC 4.2.1.59). Catalysed by 3-hydroxyacyl-[acyl-carrier protein] dehydratase / trans-2-decenoyl-[acyl-carrier protein] isomerase: fabA; 3-hydroxyacyl-[acyl-carrier-protein] dehydratase: fabZ.
(16) trans-Dec-2-enoyl-[acp] <=> Decanoyl-[acp]. Decanoyl-[acp] + NAD+ <=> trans-Dec-2-enoyl-[acp] + NADH + H+ (R04961, EC 1.3.1.9). Catalysed by enoyl-[acyl-carrier protein] reductase I: fabI; enoyl-[acyl-carrier protein] reductase / trans-2-enoyl-CoA reductase (NAD+): F0U83_08565. Alternatively: Decanoyl-[acp] + NADP+ <=> trans-Dec-2-enoyl-[acp] + NADPH + H+ (R04962, EC 1.3.1.10). Catalysed by enoyl-[acyl-carrier protein] reductase I: fabI.
(17) Decanoyl-[acp] + Malonyl-[acyl-carrier protein] => 3-Oxododecanoyl-[acp]. Decanoyl-[acp] + Malonyl-[acyl-carrier protein] <=> 3-Oxododecanoyl-[acp] + CO2 + Acyl-carrier protein (R04963, EC 2.3.1.179, 2.3.1.41). Catalysed by 3-oxoacyl-[acyl-carrier-protein] synthase I: fabB; 3-oxoacyl-[acyl-carrier-protein] synthase II: fabF.
(18) 3-Oxododecanoyl-[acp] <=> (3R)-3-Hydroxydodecanoyl-[acyl-carrier protein]. (3R)-3-Hydroxydodecanoyl-[acyl-carrier protein] + NADP+ <=> 3-Oxododecanoyl-[acp] + NADPH + H+ (R04964, EC 1.1.1.100). Catalysed by 3-oxoacyl-[acyl-carrier protein] reductase: fabG, F0U83_12265.
(19) (3R)-3-Hydroxydodecanoyl-[acyl-carrier protein] <=> trans-Dodec-2-enoyl-[acp]. (3R)-3-Hydroxydodecanoyl-[acyl-carrier protein] <=> trans-Dodec-2-enoyl-[acp] + H2O (R04965, EC 4.2.1.59). Catalysed by 3-hydroxyacyl-[acyl-carrier protein] dehydratase / trans-2-decenoyl-[acyl-carrier protein] isomerase: fabA; 3-hydroxyacyl-[acyl-carrier-protein] dehydratase: fabZ.
(20) trans-Dodec-2-enoyl-[acp] <=> Dodecanoyl-[acyl-carrier protein]. Dodecanoyl-[acyl-carrier protein] + NAD+ <=> trans-Dodec-2-enoyl-[acp] + NADH + H+ (R04724, EC 1.3.1.9). Catalysed by enoyl-[acyl-carrier protein] reductase I: fabI; enoyl-[acyl-carrier protein] reductase / trans-2-enoyl-CoA reductase (NAD+): F0U83_08565. Alternatively: Dodecanoyl-[acyl-carrier protein] + NADP+ <=> trans-Dodec-2-enoyl-[acp] + NADPH + H+ (R04725, EC 1.3.1.10). Catalysed by enoyl-[acyl-carrier protein] reductase I: fabI.
(21) Dodecanoyl-[acyl-carrier protein] + Malonyl-[acyl-carrier protein] => 3-Oxotetradecanoyl-[acp]. Dodecanoyl-[acyl-carrier protein] + Malonyl-[acyl-carrier protein] <=> 3-Oxotetradecanoyl-[acp] + CO2 + Acyl-carrier protein (R04726, EC 2.3.1.179, 2.3.1.41). Catalysed by 3-oxoacyl-[acyl-carrier-protein] synthase I: fabB; 3-oxoacyl-[acyl-carrier-protein] synthase II: fabF.
(22) 3-Oxotetradecanoyl-[acp] <=> (3R)-3-Hydroxytetradecanoyl-[acyl-carrier protein]. (3R)-3-Hydroxytetradecanoyl-[acyl-carrier protein] + NADP+ <=> 3-Oxotetradecanoyl-[acp] + NADPH + H+ (R04566, EC 1.1.1.100). Catalysed by 3-oxoacyl-[acyl-carrier protein] reductase: fabG, F0U83_12265.
(23) (3R)-3-Hydroxytetradecanoyl-[acyl-carrier protein] <=> trans-Tetradec-2-enoyl-[acp]. (3R)-3-Hydroxytetradecanoyl-[acyl-carrier protein] <=> trans-Tetradec-2-enoyl-[acp] + H2O (R04568, EC 4.2.1.59). Catalysed by 3-hydroxyacyl-[acyl-carrier protein] dehydratase / trans-2-decenoyl-[acyl-carrier protein] isomerase: fabA; 3-hydroxyacyl-[acyl-carrier-protein] dehydratase: fabZ.
(24) trans-Tetradec-2-enoyl-[acp] <=> Tetradecanoyl-[acp]. Tetradecanoyl-[acp] + NAD+ <=> trans-Tetradec-2-enoyl-[acp] + NADH + H+ (R04966, EC 1.3.1.9). Catalysed by enoyl-[acyl-carrier protein] reductase I: fabI; enoyl-[acyl-carrier protein] reductase / trans-2-enoyl-CoA reductase (NAD+): F0U83_08565. Alternatively: Tetradecanoyl-[acp] + NADP+ <=> trans-Tetradec-2-enoyl-[acp] + NADPH + H+ (R04967, EC 1.3.1.10). Catalysed by enoyl-[acyl-carrier protein] reductase I: fabI.
(25) Tetradecanoyl-[acp] + Malonyl-[acyl-carrier protein] => 3-Oxohexadecanoyl-[acp]. Tetradecanoyl-[acp] + Malonyl-[acyl-carrier protein] <=> 3-Oxohexadecanoyl-[acp] + CO2 + Acyl-carrier protein (R04968, EC 2.3.1.179, 2.3.1.41). Catalysed by 3-oxoacyl-[acyl-carrier-protein] synthase I: fabB; 3-oxoacyl-[acyl-carrier-protein] synthase II: fabF.
(26) 3-Oxohexadecanoyl-[acp] <=> (3R)-3-Hydroxypalmitoyl-[acyl-carrier protein]. (3R)-3-Hydroxypalmitoyl-[acyl-carrier protein] + NADP+ <=> 3-Oxohexadecanoyl-[acp] + NADPH + H+ (R04543, EC 1.1.1.100). Catalysed by 3-oxoacyl-[acyl-carrier protein] reductase: fabG, F0U83_12265.
(27) (3R)-3-Hydroxypalmitoyl-[acyl-carrier protein] <=> trans-Hexadec-2-enoyl-[acp]. (3R)-3-Hydroxypalmitoyl-[acyl-carrier protein] <=> trans-Hexadec-2-enoyl-[acp] + H2O (R04544, EC 4.2.1.59). Catalysed by 3-hydroxyacyl-[acyl-carrier protein] dehydratase / trans-2-decenoyl-[acyl-carrier protein] isomerase: fabA; 3-hydroxyacyl-[acyl-carrier-protein] dehydratase: fabZ.
(28) trans-Hexadec-2-enoyl-[acp] <=> Hexadecanoyl-[acp]. Hexadecanoyl-[acp] + NAD+ <=> trans-Hexadec-2-enoyl-[acp] + NADH + H+ (R04969, EC 1.3.1.9). Catalysed by enoyl-[acyl-carrier protein] reductase I: fabI; enoyl-[acyl-carrier protein] reductase / trans-2-enoyl-CoA reductase (NAD+): F0U83_08565. Alternatively: Hexadecanoyl-[acp] + NADP+ <=> trans-Hexadec-2-enoyl-[acp] + NADPH + H+ (R04970, EC 1.3.1.10). Catalysed by enoyl-[acyl-carrier protein] reductase I: fabI.

Fatty acid biosynthesis, initiation (module M00082, complete in this genome):
(1) Acetyl-CoA <=> Malonyl-CoA. ATP + Acetyl-CoA + HCO3- <=> ADP + Orthophosphate + Malonyl-CoA (R00742, EC 6.4.1.2). Catalysed by acetyl-CoA carboxylase, biotin carboxylase subunit: accC (F0U83_13180); acetyl-CoA carboxylase carboxyl transferase subunit alpha: accA (F0U83_02835); acetyl-CoA carboxylase carboxyl transferase subunit beta: F0U83_09655; acetyl-CoA carboxylase biotin carboxyl carrier protein: F0U83_13175.
(2) Malonyl-CoA => Malonyl-[acyl-carrier protein]. Malonyl-CoA + Acyl-carrier protein <=> CoA + Malonyl-[acyl-carrier protein] (R01626, EC 2.3.1.39). Catalysed by [acyl-carrier-protein] S-malonyltransferase: fabD (F0U83_10165).
(3) From the substrate of step 1: Acetyl-CoA => Acetyl-[acyl-carrier protein]. Reaction R01624. No gene is listed for this step.
(4) Acetyl-[acyl-carrier protein] + Malonyl-[acyl-carrier protein] => Acetoacetyl-[acp]. Reaction R04355 (fabB, fabF), as in step 1 of module M00083.
- Alternative to steps 3-4: Acetyl-CoA + Malonyl-[acyl-carrier protein] => Acetoacetyl-[acp]. Acetyl-CoA + Malonyl-[acyl-carrier protein] <=> Acetoacetyl-[acp] + CoA + CO2 (R10707, EC 2.3.1.180). Catalysed by acetoacetyl-[acyl-carrier protein] synthase: F0U83_02715.

Further reactions:
- Hexadecanoic acid => Palmitoyl-CoA. ATP + Hexadecanoic acid + CoA <=> AMP + Palmitoyl-CoA + Diphosphate (R01280, EC 6.2.1.3). Catalysed by long-chain-fatty-acid---CoA ligase: F0U83_05105, F0U83_14305.
- Acyl-[acyl-carrier protein] + Malonyl-[acyl-carrier protein] => 3-Oxoacyl-[acyl-carrier protein]. Acyl-[acyl-carrier protein] + Malonyl-[acyl-carrier protein] <=> 3-Oxoacyl-[acyl-carrier protein] + CO2 + Acyl-carrier protein (R02768, EC 2.3.1.179, 2.3.1.41). Catalysed by 3-oxoacyl-[acyl-carrier-protein] synthase I: fabB; 3-oxoacyl-[acyl-carrier-protein] synthase II: fabF.
- 3-Oxoacyl-[acyl-carrier protein] <=> (3R)-3-Hydroxyacyl-[acyl-carrier protein]. (3R)-3-Hydroxyacyl-[acyl-carrier protein] + NADP+ <=> 3-Oxoacyl-[acyl-carrier protein] + NADPH + H+ (R02767, EC 1.1.1.100). Catalysed by 3-oxoacyl-[acyl-carrier protein] reductase: fabG, F0U83_12265.
- (3R)-3-Hydroxyacyl-[acyl-carrier protein] <=> trans-2,3-Dehydroacyl-[acyl-carrier protein]. (3R)-3-Hydroxyacyl-[acyl-carrier protein] <=> trans-2,3-Dehydroacyl-[acyl-carrier protein] + H2O (R10208, EC 4.2.1.59). Catalysed by 3-hydroxyacyl-[acyl-carrier protein] dehydratase / trans-2-decenoyl-[acyl-carrier protein] isomerase: fabA; 3-hydroxyacyl-[acyl-carrier-protein] dehydratase: fabZ.
- trans-2,3-Dehydroacyl-[acyl-carrier protein] <=> Acyl-[acyl-carrier protein]. Acyl-[acyl-carrier protein] + NAD+ <=> trans-2,3-Dehydroacyl-[acyl-carrier protein] + NADH + H+ (R01403, EC 1.3.1.9). Catalysed by enoyl-[acyl-carrier protein] reductase I: fabI; enoyl-[acyl-carrier protein] reductase / trans-2-enoyl-CoA reductase (NAD+): F0U83_08565.
- trans-2,3-Dehydroacyl-[acyl-carrier protein] <=> Acyl-[acyl-carrier protein]. Acyl-[acyl-carrier protein] + NADP+ <=> trans-2,3-Dehydroacyl-[acyl-carrier protein] + NADPH + H+ (R01404, EC 1.3.1.10). Catalysed by enoyl-[acyl-carrier protein] reductase I: fabI.
- Hexadecanoyl-[acp] + Malonyl-[acyl-carrier protein] => 3-Oxostearoyl-[acp]. Hexadecanoyl-[acp] + Malonyl-[acyl-carrier protein] <=> 3-Oxostearoyl-[acp] + Acyl-carrier protein + CO2 (R07762, EC 2.3.1.179, 2.3.1.41). Catalysed by 3-oxoacyl-[acyl-carrier-protein] synthase I: fabB; 3-oxoacyl-[acyl-carrier-protein] synthase II: fabF.
- 3-Oxostearoyl-[acp] <=> (3R)-3-Hydroxyoctadecanoyl-[acyl-carrier protein]. 3-Oxostearoyl-[acp] + NADPH + H+ <=> (3R)-3-Hydroxyoctadecanoyl-[acyl-carrier protein] + NADP+ (R07763, EC 1.1.1.100). Catalysed by 3-oxoacyl-[acyl-carrier protein] reductase: fabG, F0U83_12265.
- (3R)-3-Hydroxyoctadecanoyl-[acyl-carrier protein] <=> (2E)-Octadecenoyl-[acp]. (3R)-3-Hydroxyoctadecanoyl-[acyl-carrier protein] <=> (2E)-Octadecenoyl-[acp] + H2O (R07764, EC 2.3.1.-, 4.2.1.-). Catalysed by 3-hydroxyacyl-[acyl-carrier-protein] dehydratase: fabZ.
- (2E)-Octadecenoyl-[acp] <=> Octadecanoyl-[acyl-carrier protein]. (2E)-Octadecenoyl-[acp] + NADH + H+ <=> Octadecanoyl-[acyl-carrier protein] + NAD+ (R07765, EC 1.3.1.9). Catalysed by enoyl-[acyl-carrier protein] reductase I: fabI.
- trans-Dec-2-enoyl-[acp] <=> cis-Dec-3-enoyl-[acp] (R07639, EC 5.3.3.14). Catalysed by 3-hydroxyacyl-[acyl-carrier protein] dehydratase / trans-2-decenoyl-[acyl-carrier protein] isomerase: fabA.
- Long-chain fatty acid => Long-chain acyl-CoA. ATP + Long-chain fatty acid + CoA <=> AMP + Diphosphate + Long-chain acyl-CoA (R00390, EC 6.2.1.3). Catalysed by long-chain-fatty-acid---CoA ligase: F0U83_05105, F0U83_14305.

Other genes on the map:
- F0U83_03840: acyl carrier protein [K02078]
- acpP (F0U83_10155): acyl carrier protein [K02078]

Compounds on the reference map, across all species:
Acetyl-CoA; Malonyl-CoA; Palmitoyl-CoA; Acyl-[acyl-carrier protein]; Acyl-carrier protein; Hexadecanoic acid; Malonate; Long-chain fatty acid; 3-Oxoacyl-[acyl-carrier protein]; trans-2,3-Dehydroacyl-[acyl-carrier protein]; (9Z)-Octadecenoic acid; Oleoyl-[acyl-carrier protein]; Malonyl-[acyl-carrier protein]; (3R)-3-Hydroxyacyl-[acyl-carrier protein]; Octadecanoic acid; Decanoic acid; Dodecanoic acid; Long-chain acyl-CoA; Acetyl-[acyl-carrier protein]; Octadecanoyl-[acyl-carrier protein]; cis-Dec-3-enoyl-[acp]; But-2-enoyl-[acyl-carrier protein]; (3R)-3-Hydroxybutanoyl-[acyl-carrier protein]; (3R)-3-Hydroxydecanoyl-[acyl-carrier protein]; (3R)-3-Hydroxyoctanoyl-[acyl-carrier protein]; (3R)-3-Hydroxypalmitoyl-[acyl-carrier protein]; (3R)-3-Hydroxytetradecanoyl-[acyl-carrier protein]; Dodecanoyl-[acyl-carrier protein]; Acetoacetyl-[acp]; Butyryl-[acp]; 3-Oxohexanoyl-[acp]; (3R)-3-Hydroxyhexanoyl-[acyl-carrier protein]; trans-Hex-2-enoyl-[acp]; Hexanoyl-[acp]; 3-Oxooctanoyl-[acp]; trans-Oct-2-enoyl-[acp]; Octanoyl-[acp]; 3-Oxodecanoyl-[acp]; trans-Dec-2-enoyl-[acp]; Decanoyl-[acp]; 3-Oxododecanoyl-[acp]; (3R)-3-Hydroxydodecanoyl-[acyl-carrier protein]; trans-Dodec-2-enoyl-[acp]; 3-Oxotetradecanoyl-[acp]; trans-Tetradec-2-enoyl-[acp]; Tetradecanoyl-[acp]; 3-Oxohexadecanoyl-[acp]; trans-Hexadec-2-enoyl-[acp]; Hexadecanoyl-[acp]; Octanoic acid; Tetradecanoic acid; (9Z)-Hexadecenoic acid; 3-Oxostearoyl-[acp]; (3R)-3-Hydroxyoctadecanoyl-[acyl-carrier protein]; (2E)-Octadecenoyl-[acp]; Hexadecenoyl-[acyl-carrier protein]; Long-chain acyl-[acyl-carrier protein]; n-7 Unsaturated acyl-[acyl-carrier protein]

Modules complete in this genome:
- beta-Oxidation, acyl-CoA synthesis (M00086)
- Fatty acid biosynthesis, initiation (M00082)
- Fatty acid biosynthesis, elongation (M00083)

Related pathways:
- Citrate cycle (TCA cycle); Fatty acid degradation; beta-Alanine metabolism; Glycerolipid metabolism; Glycerophospholipid metabolism; Pyruvate metabolism; Lipoic acid metabolism
